# Lus10009468.g targets (part 1 of 4)

Organism: Linum usitatissimum
Source: PlantRegMap
Method: promoter scan with the factor's binding motif, no further support

Genes with the motif in their promoter (6919):
Lus10000008.g Lus10000026.g Lus10000053.g Lus10000061.g Lus10000093.g Lus10000123.g Lus10000147.g Lus10000163.g Lus10000165.g Lus10000177.g Lus10000182.g Lus10000191.g Lus10000196.g Lus10000210.g Lus10000223.g Lus10000227.g Lus10000235.g Lus10000239.g Lus10000250.g Lus10000258.g Lus10000271.g Lus10000276.g Lus10000286.g Lus10000288.g Lus10000298.g
Lus10000299.g Lus10000301.g Lus10000312.g Lus10000319.g Lus10000322.g Lus10000326.g Lus10000333.g Lus10000341.g Lus10000342.g Lus10000360.g Lus10000361.g Lus10000364.g Lus10000381.g Lus10000385.g Lus10000386.g Lus10000387.g Lus10000405.g Lus10000414.g Lus10000418.g Lus10000440.g Lus10000444.g Lus10000449.g Lus10000463.g Lus10000470.g Lus10000484.g
Lus10000487.g Lus10000490.g Lus10000492.g Lus10000495.g Lus10000499.g Lus10000500.g Lus10000508.g Lus10000510.g Lus10000518.g Lus10000521.g Lus10000555.g Lus10000557.g Lus10000561.g Lus10000563.g Lus10000564.g Lus10000565.g Lus10000567.g Lus10000590.g Lus10000594.g Lus10000595.g Lus10000597.g Lus10000599.g Lus10000617.g Lus10000628.g Lus10000633.g
Lus10000645.g Lus10000655.g Lus10000656.g Lus10000659.g Lus10000662.g Lus10000663.g Lus10000671.g Lus10000672.g Lus10000675.g Lus10000679.g Lus10000684.g Lus10000718.g Lus10000722.g Lus10000723.g Lus10000724.g Lus10000728.g Lus10000734.g Lus10000735.g Lus10000736.g Lus10000754.g Lus10000757.g Lus10000767.g Lus10000773.g Lus10000789.g Lus10000793.g
Lus10000797.g Lus10000800.g Lus10000813.g Lus10000819.g Lus10000822.g Lus10000827.g Lus10000829.g Lus10000844.g Lus10000848.g Lus10000853.g Lus10000856.g Lus10000858.g Lus10000859.g Lus10000860.g Lus10000862.g Lus10000863.g Lus10000872.g Lus10000874.g Lus10000883.g Lus10000891.g Lus10000895.g Lus10000896.g Lus10000898.g Lus10000901.g Lus10000909.g
Lus10000924.g Lus10000927.g Lus10000937.g Lus10000953.g Lus10000955.g Lus10000959.g Lus10000963.g Lus10000964.g Lus10000967.g Lus10000969.g Lus10000972.g Lus10000973.g Lus10000983.g Lus10000985.g Lus10000988.g Lus10000996.g Lus10000998.g Lus10001004.g Lus10001008.g Lus10001031.g Lus10001032.g Lus10001035.g Lus10001060.g Lus10001061.g Lus10001073.g
Lus10001074.g Lus10001094.g Lus10001096.g Lus10001101.g Lus10001102.g Lus10001111.g Lus10001120.g Lus10001133.g Lus10001156.g Lus10001157.g Lus10001162.g Lus10001174.g Lus10001175.g Lus10001178.g Lus10001218.g Lus10001226.g Lus10001234.g Lus10001242.g Lus10001251.g Lus10001257.g Lus10001264.g Lus10001266.g Lus10001268.g Lus10001269.g Lus10001278.g
Lus10001288.g Lus10001289.g Lus10001294.g Lus10001299.g Lus10001311.g Lus10001312.g Lus10001319.g Lus10001320.g Lus10001333.g Lus10001338.g Lus10001351.g Lus10001355.g Lus10001359.g Lus10001363.g Lus10001368.g Lus10001389.g Lus10001390.g Lus10001393.g Lus10001412.g Lus10001413.g Lus10001414.g Lus10001441.g Lus10001493.g Lus10001499.g Lus10001500.g
Lus10001501.g Lus10001502.g Lus10001503.g Lus10001516.g Lus10001522.g Lus10001523.g Lus10001528.g Lus10001539.g Lus10001540.g Lus10001542.g Lus10001545.g Lus10001558.g Lus10001563.g Lus10001571.g Lus10001572.g Lus10001579.g Lus10001580.g Lus10001587.g Lus10001589.g Lus10001593.g Lus10001604.g Lus10001609.g Lus10001610.g Lus10001617.g Lus10001621.g
Lus10001624.g Lus10001627.g Lus10001628.g Lus10001644.g Lus10001654.g Lus10001657.g Lus10001662.g Lus10001663.g Lus10001667.g Lus10001671.g Lus10001672.g Lus10001674.g Lus10001682.g Lus10001685.g Lus10001688.g Lus10001709.g Lus10001711.g Lus10001725.g Lus10001729.g Lus10001748.g Lus10001752.g Lus10001759.g Lus10001760.g Lus10001761.g Lus10001762.g
Lus10001781.g Lus10001784.g Lus10001786.g Lus10001806.g Lus10001808.g Lus10001815.g Lus10001818.g Lus10001835.g Lus10001838.g Lus10001840.g Lus10001845.g Lus10001846.g Lus10001847.g Lus10001848.g Lus10001850.g Lus10001862.g Lus10001864.g Lus10001878.g Lus10001882.g Lus10001886.g Lus10001887.g Lus10001900.g Lus10001905.g Lus10001911.g Lus10001926.g
Lus10001931.g Lus10001936.g Lus10001937.g Lus10001944.g Lus10001949.g Lus10001956.g Lus10001963.g Lus10001977.g Lus10001979.g Lus10001981.g Lus10001988.g Lus10002012.g Lus10002023.g Lus10002027.g Lus10002038.g Lus10002041.g Lus10002069.g Lus10002091.g Lus10002094.g Lus10002100.g Lus10002103.g Lus10002105.g Lus10002110.g Lus10002134.g Lus10002138.g
Lus10002139.g Lus10002171.g Lus10002173.g Lus10002179.g Lus10002183.g Lus10002185.g Lus10002186.g Lus10002195.g Lus10002210.g Lus10002212.g Lus10002213.g Lus10002246.g Lus10002255.g Lus10002267.g Lus10002272.g Lus10002281.g Lus10002306.g Lus10002313.g Lus10002314.g Lus10002315.g Lus10002322.g Lus10002323.g Lus10002332.g Lus10002334.g Lus10002335.g
Lus10002338.g Lus10002341.g Lus10002345.g Lus10002346.g Lus10002347.g Lus10002351.g Lus10002355.g Lus10002375.g Lus10002384.g Lus10002385.g Lus10002407.g Lus10002413.g Lus10002418.g Lus10002440.g Lus10002444.g Lus10002454.g Lus10002465.g Lus10002476.g Lus10002477.g Lus10002481.g Lus10002489.g Lus10002509.g Lus10002532.g Lus10002549.g Lus10002560.g
Lus10002562.g Lus10002573.g Lus10002578.g Lus10002580.g Lus10002586.g Lus10002588.g Lus10002592.g Lus10002594.g Lus10002597.g Lus10002599.g Lus10002612.g Lus10002621.g Lus10002622.g Lus10002634.g Lus10002636.g Lus10002645.g Lus10002648.g Lus10002654.g Lus10002657.g Lus10002662.g Lus10002665.g Lus10002675.g Lus10002676.g Lus10002677.g Lus10002678.g
Lus10002679.g Lus10002685.g Lus10002690.g Lus10002694.g Lus10002698.g Lus10002710.g Lus10002715.g Lus10002716.g Lus10002719.g Lus10002725.g Lus10002739.g Lus10002751.g Lus10002753.g Lus10002759.g Lus10002764.g Lus10002767.g Lus10002769.g Lus10002770.g Lus10002772.g Lus10002773.g Lus10002778.g Lus10002787.g Lus10002810.g Lus10002811.g Lus10002822.g
Lus10002827.g Lus10002828.g Lus10002836.g Lus10002843.g Lus10002850.g Lus10002853.g Lus10002872.g Lus10002876.g Lus10002880.g Lus10002887.g Lus10002891.g Lus10002895.g Lus10002901.g Lus10002919.g Lus10002920.g Lus10002923.g Lus10002926.g Lus10002927.g Lus10002939.g Lus10002941.g Lus10002946.g Lus10002947.g Lus10002955.g Lus10002960.g Lus10002963.g
Lus10002964.g Lus10002982.g Lus10002997.g Lus10003003.g Lus10003008.g Lus10003020.g Lus10003031.g Lus10003032.g Lus10003037.g Lus10003050.g Lus10003051.g Lus10003053.g Lus10003065.g Lus10003073.g Lus10003078.g Lus10003085.g Lus10003097.g Lus10003100.g Lus10003120.g Lus10003131.g Lus10003132.g Lus10003141.g Lus10003144.g Lus10003146.g Lus10003150.g
Lus10003154.g Lus10003157.g Lus10003159.g Lus10003160.g Lus10003164.g Lus10003173.g Lus10003180.g Lus10003189.g Lus10003193.g Lus10003194.g Lus10003203.g Lus10003219.g Lus10003220.g Lus10003231.g Lus10003237.g Lus10003243.g Lus10003245.g Lus10003246.g Lus10003259.g Lus10003271.g Lus10003284.g Lus10003292.g Lus10003293.g Lus10003312.g Lus10003317.g
Lus10003320.g Lus10003322.g Lus10003326.g Lus10003327.g Lus10003343.g Lus10003344.g Lus10003366.g Lus10003373.g Lus10003379.g Lus10003388.g Lus10003399.g Lus10003402.g Lus10003417.g Lus10003437.g Lus10003444.g Lus10003445.g Lus10003448.g Lus10003450.g Lus10003460.g Lus10003480.g Lus10003481.g Lus10003482.g Lus10003483.g Lus10003512.g Lus10003519.g
Lus10003524.g Lus10003525.g Lus10003527.g Lus10003541.g Lus10003549.g Lus10003554.g Lus10003562.g Lus10003568.g Lus10003570.g Lus10003574.g Lus10003575.g Lus10003586.g Lus10003589.g Lus10003598.g Lus10003648.g Lus10003661.g Lus10003664.g Lus10003670.g Lus10003673.g Lus10003675.g Lus10003687.g Lus10003690.g Lus10003691.g Lus10003694.g Lus10003704.g
Lus10003706.g Lus10003709.g Lus10003736.g Lus10003742.g Lus10003743.g Lus10003744.g Lus10003779.g Lus10003787.g Lus10003788.g Lus10003811.g Lus10003817.g Lus10003826.g Lus10003837.g Lus10003838.g Lus10003856.g Lus10003861.g Lus10003866.g Lus10003871.g Lus10003885.g Lus10003906.g Lus10003917.g Lus10003918.g Lus10003921.g Lus10003923.g Lus10003929.g
Lus10003931.g Lus10003933.g Lus10003940.g Lus10003943.g Lus10003948.g Lus10003954.g Lus10003958.g Lus10003959.g Lus10003966.g Lus10003974.g Lus10003977.g Lus10003981.g Lus10003990.g Lus10004001.g Lus10004021.g Lus10004022.g Lus10004029.g Lus10004040.g Lus10004041.g Lus10004045.g Lus10004068.g Lus10004070.g Lus10004071.g Lus10004079.g Lus10004088.g
Lus10004098.g Lus10004099.g Lus10004102.g Lus10004106.g Lus10004121.g Lus10004124.g Lus10004130.g Lus10004131.g Lus10004158.g Lus10004159.g Lus10004176.g Lus10004179.g Lus10004181.g Lus10004187.g Lus10004192.g Lus10004193.g Lus10004201.g Lus10004204.g Lus10004216.g Lus10004218.g Lus10004221.g Lus10004223.g Lus10004226.g Lus10004245.g Lus10004248.g
Lus10004249.g Lus10004258.g Lus10004266.g Lus10004269.g Lus10004276.g Lus10004278.g Lus10004279.g Lus10004286.g Lus10004291.g Lus10004294.g Lus10004312.g Lus10004325.g Lus10004330.g Lus10004346.g Lus10004350.g Lus10004357.g Lus10004360.g Lus10004366.g Lus10004367.g Lus10004379.g Lus10004396.g Lus10004400.g Lus10004401.g Lus10004403.g Lus10004405.g
Lus10004442.g Lus10004445.g Lus10004451.g Lus10004453.g Lus10004460.g Lus10004461.g Lus10004463.g Lus10004464.g Lus10004465.g Lus10004466.g Lus10004472.g Lus10004474.g Lus10004482.g Lus10004483.g Lus10004489.g Lus10004496.g Lus10004503.g Lus10004527.g Lus10004537.g Lus10004538.g Lus10004544.g Lus10004545.g Lus10004553.g Lus10004555.g Lus10004556.g
Lus10004572.g Lus10004574.g Lus10004575.g Lus10004581.g Lus10004592.g Lus10004594.g Lus10004604.g Lus10004619.g Lus10004620.g Lus10004624.g Lus10004641.g Lus10004643.g Lus10004647.g Lus10004648.g Lus10004654.g Lus10004695.g Lus10004703.g Lus10004708.g Lus10004716.g Lus10004729.g Lus10004736.g Lus10004740.g Lus10004743.g Lus10004749.g Lus10004750.g
Lus10004762.g Lus10004766.g Lus10004796.g Lus10004804.g Lus10004807.g Lus10004860.g Lus10004861.g Lus10004866.g Lus10004867.g Lus10004868.g Lus10004869.g Lus10004873.g Lus10004879.g Lus10004889.g Lus10004922.g Lus10004925.g Lus10004931.g Lus10004933.g Lus10004934.g Lus10004950.g Lus10004959.g Lus10004962.g Lus10004963.g Lus10004965.g Lus10004973.g
Lus10004974.g Lus10004977.g Lus10004981.g Lus10004982.g Lus10004987.g Lus10005011.g Lus10005014.g Lus10005033.g Lus10005038.g Lus10005039.g Lus10005041.g Lus10005046.g Lus10005048.g Lus10005065.g Lus10005069.g Lus10005071.g Lus10005072.g Lus10005078.g Lus10005088.g Lus10005094.g Lus10005104.g Lus10005107.g Lus10005112.g Lus10005113.g Lus10005116.g
Lus10005118.g Lus10005128.g Lus10005143.g Lus10005152.g Lus10005154.g Lus10005157.g Lus10005169.g Lus10005171.g Lus10005180.g Lus10005181.g Lus10005185.g Lus10005187.g Lus10005189.g Lus10005192.g Lus10005195.g Lus10005200.g Lus10005201.g Lus10005203.g Lus10005204.g Lus10005207.g Lus10005210.g Lus10005212.g Lus10005214.g Lus10005216.g Lus10005226.g
Lus10005228.g Lus10005231.g Lus10005240.g Lus10005242.g Lus10005258.g Lus10005274.g Lus10005276.g Lus10005278.g Lus10005279.g Lus10005289.g Lus10005290.g Lus10005295.g Lus10005296.g Lus10005297.g Lus10005316.g Lus10005321.g Lus10005333.g Lus10005334.g Lus10005335.g Lus10005342.g Lus10005356.g Lus10005357.g Lus10005365.g Lus10005369.g Lus10005370.g
Lus10005377.g Lus10005384.g Lus10005392.g Lus10005395.g Lus10005404.g Lus10005408.g Lus10005421.g Lus10005427.g Lus10005430.g Lus10005434.g Lus10005435.g Lus10005436.g Lus10005439.g Lus10005449.g Lus10005451.g Lus10005456.g Lus10005459.g Lus10005460.g Lus10005464.g Lus10005488.g Lus10005489.g Lus10005497.g Lus10005498.g Lus10005518.g Lus10005519.g
Lus10005520.g Lus10005526.g Lus10005531.g Lus10005535.g Lus10005536.g Lus10005537.g Lus10005542.g Lus10005544.g Lus10005554.g Lus10005556.g Lus10005561.g Lus10005563.g Lus10005571.g Lus10005572.g Lus10005579.g Lus10005586.g Lus10005587.g Lus10005591.g Lus10005603.g Lus10005628.g Lus10005629.g Lus10005635.g Lus10005641.g Lus10005645.g Lus10005646.g
Lus10005649.g Lus10005650.g Lus10005664.g Lus10005666.g Lus10005671.g Lus10005676.g Lus10005678.g Lus10005683.g Lus10005687.g Lus10005691.g Lus10005692.g Lus10005700.g Lus10005702.g Lus10005703.g Lus10005704.g Lus10005707.g Lus10005711.g Lus10005715.g Lus10005719.g Lus10005720.g Lus10005724.g Lus10005739.g Lus10005742.g Lus10005743.g Lus10005752.g
Lus10005764.g Lus10005766.g Lus10005767.g Lus10005771.g Lus10005778.g Lus10005798.g Lus10005800.g Lus10005801.g Lus10005809.g Lus10005813.g Lus10005815.g Lus10005816.g Lus10005817.g Lus10005821.g Lus10005822.g Lus10005846.g Lus10005851.g Lus10005862.g Lus10005875.g Lus10005880.g Lus10005900.g Lus10005902.g Lus10005904.g Lus10005911.g Lus10005915.g
Lus10005920.g Lus10005924.g Lus10005935.g Lus10005938.g Lus10005954.g Lus10005966.g Lus10005967.g Lus10005980.g Lus10005983.g Lus10005985.g Lus10005989.g Lus10005990.g Lus10005991.g Lus10005994.g Lus10005996.g Lus10005999.g Lus10006004.g Lus10006007.g Lus10006019.g Lus10006024.g Lus10006042.g Lus10006049.g Lus10006058.g Lus10006066.g Lus10006069.g
Lus10006089.g Lus10006091.g Lus10006096.g Lus10006100.g Lus10006103.g Lus10006111.g Lus10006113.g Lus10006119.g Lus10006127.g Lus10006131.g Lus10006132.g Lus10006133.g Lus10006147.g Lus10006154.g Lus10006162.g Lus10006173.g Lus10006188.g Lus10006190.g Lus10006192.g Lus10006195.g Lus10006209.g Lus10006227.g Lus10006229.g Lus10006233.g Lus10006238.g
Lus10006239.g Lus10006249.g Lus10006251.g Lus10006254.g Lus10006267.g Lus10006272.g Lus10006278.g Lus10006279.g Lus10006295.g Lus10006297.g Lus10006304.g Lus10006312.g Lus10006321.g Lus10006339.g Lus10006347.g Lus10006349.g Lus10006350.g Lus10006354.g Lus10006358.g Lus10006361.g Lus10006365.g Lus10006367.g Lus10006377.g Lus10006381.g Lus10006384.g
Lus10006385.g Lus10006390.g Lus10006391.g Lus10006403.g Lus10006404.g Lus10006413.g Lus10006416.g Lus10006423.g Lus10006432.g Lus10006434.g Lus10006450.g Lus10006453.g Lus10006463.g Lus10006466.g Lus10006467.g Lus10006468.g Lus10006469.g Lus10006470.g Lus10006475.g Lus10006493.g Lus10006500.g Lus10006510.g Lus10006512.g Lus10006514.g Lus10006528.g
Lus10006551.g Lus10006560.g Lus10006564.g Lus10006570.g Lus10006587.g Lus10006607.g Lus10006610.g Lus10006611.g Lus10006616.g Lus10006635.g Lus10006637.g Lus10006639.g Lus10006643.g Lus10006651.g Lus10006652.g Lus10006653.g Lus10006654.g Lus10006660.g Lus10006664.g Lus10006672.g Lus10006674.g Lus10006676.g Lus10006684.g Lus10006685.g Lus10006688.g
Lus10006692.g Lus10006693.g Lus10006697.g Lus10006717.g Lus10006720.g Lus10006721.g Lus10006728.g Lus10006733.g Lus10006738.g Lus10006739.g Lus10006766.g Lus10006769.g Lus10006771.g Lus10006774.g Lus10006775.g Lus10006785.g Lus10006786.g Lus10006787.g Lus10006788.g Lus10006791.g Lus10006796.g Lus10006800.g Lus10006801.g Lus10006804.g Lus10006823.g
Lus10006829.g Lus10006830.g Lus10006831.g Lus10006843.g Lus10006847.g Lus10006854.g Lus10006874.g Lus10006900.g Lus10006912.g Lus10006916.g Lus10006927.g Lus10006928.g Lus10006929.g Lus10006932.g Lus10006935.g Lus10006954.g Lus10006968.g Lus10006974.g Lus10006982.g Lus10006991.g Lus10006992.g Lus10006995.g Lus10006996.g Lus10007007.g Lus10007014.g
Lus10007016.g Lus10007018.g Lus10007029.g Lus10007032.g Lus10007035.g Lus10007050.g Lus10007076.g Lus10007079.g Lus10007083.g Lus10007085.g Lus10007086.g Lus10007087.g Lus10007092.g Lus10007101.g Lus10007105.g Lus10007115.g Lus10007123.g Lus10007128.g Lus10007147.g Lus10007150.g Lus10007162.g Lus10007164.g Lus10007166.g Lus10007167.g Lus10007177.g
Lus10007184.g Lus10007186.g Lus10007189.g Lus10007200.g Lus10007205.g Lus10007206.g Lus10007214.g Lus10007218.g Lus10007220.g Lus10007226.g Lus10007232.g Lus10007239.g Lus10007244.g Lus10007272.g Lus10007273.g Lus10007274.g Lus10007275.g Lus10007279.g Lus10007280.g Lus10007282.g Lus10007284.g Lus10007291.g Lus10007294.g Lus10007298.g Lus10007314.g
Lus10007316.g Lus10007317.g Lus10007319.g Lus10007322.g Lus10007323.g Lus10007326.g Lus10007327.g Lus10007329.g Lus10007330.g Lus10007338.g Lus10007341.g Lus10007342.g Lus10007347.g Lus10007353.g Lus10007361.g Lus10007373.g Lus10007378.g Lus10007381.g Lus10007391.g Lus10007409.g Lus10007412.g Lus10007418.g Lus10007422.g Lus10007425.g Lus10007432.g
Lus10007439.g Lus10007441.g Lus10007445.g Lus10007446.g Lus10007460.g Lus10007461.g Lus10007468.g Lus10007470.g Lus10007481.g Lus10007484.g Lus10007487.g Lus10007488.g Lus10007490.g Lus10007492.g Lus10007494.g Lus10007501.g Lus10007504.g Lus10007514.g Lus10007516.g Lus10007518.g Lus10007520.g Lus10007522.g Lus10007529.g Lus10007530.g Lus10007544.g
Lus10007562.g Lus10007563.g Lus10007580.g Lus10007581.g Lus10007585.g Lus10007588.g Lus10007594.g Lus10007599.g Lus10007602.g Lus10007603.g Lus10007613.g Lus10007616.g Lus10007617.g Lus10007620.g Lus10007642.g Lus10007647.g Lus10007649.g Lus10007652.g Lus10007659.g Lus10007662.g Lus10007664.g Lus10007679.g Lus10007689.g Lus10007702.g Lus10007708.g
Lus10007709.g Lus10007715.g Lus10007719.g Lus10007720.g Lus10007739.g Lus10007742.g Lus10007743.g Lus10007746.g Lus10007749.g Lus10007757.g Lus10007761.g Lus10007762.g Lus10007764.g Lus10007769.g Lus10007771.g Lus10007775.g Lus10007776.g Lus10007801.g Lus10007804.g Lus10007805.g Lus10007838.g Lus10007840.g Lus10007850.g Lus10007858.g Lus10007860.g
Lus10007861.g Lus10007865.g Lus10007867.g Lus10007879.g Lus10007883.g Lus10007885.g Lus10007889.g Lus10007901.g Lus10007904.g Lus10007906.g Lus10007913.g Lus10007918.g Lus10007922.g Lus10007923.g Lus10007930.g Lus10007938.g Lus10007940.g Lus10007941.g Lus10007949.g Lus10007952.g Lus10007955.g Lus10007966.g Lus10007967.g Lus10007971.g Lus10007972.g
Lus10007973.g Lus10007975.g Lus10007982.g Lus10007989.g Lus10008000.g Lus10008004.g Lus10008007.g Lus10008016.g Lus10008061.g Lus10008065.g Lus10008076.g Lus10008085.g Lus10008091.g Lus10008094.g Lus10008098.g Lus10008099.g Lus10008101.g Lus10008112.g Lus10008113.g Lus10008114.g Lus10008118.g Lus10008124.g Lus10008126.g Lus10008128.g Lus10008139.g
Lus10008149.g Lus10008150.g Lus10008166.g Lus10008169.g Lus10008177.g Lus10008183.g Lus10008185.g Lus10008186.g Lus10008194.g Lus10008216.g Lus10008222.g Lus10008242.g Lus10008257.g Lus10008259.g Lus10008270.g Lus10008274.g Lus10008278.g Lus10008290.g Lus10008291.g Lus10008299.g Lus10008305.g Lus10008308.g Lus10008316.g Lus10008345.g Lus10008354.g
Lus10008357.g Lus10008358.g Lus10008383.g Lus10008390.g Lus10008395.g Lus10008401.g Lus10008405.g Lus10008407.g Lus10008410.g Lus10008418.g Lus10008420.g Lus10008436.g Lus10008437.g Lus10008457.g Lus10008458.g Lus10008462.g Lus10008474.g Lus10008482.g Lus10008484.g Lus10008502.g Lus10008504.g Lus10008505.g Lus10008511.g Lus10008521.g Lus10008542.g
Lus10008546.g Lus10008556.g Lus10008566.g Lus10008585.g Lus10008595.g Lus10008597.g Lus10008605.g Lus10008631.g Lus10008637.g Lus10008676.g Lus10008688.g Lus10008693.g Lus10008700.g Lus10008702.g Lus10008718.g Lus10008719.g Lus10008724.g Lus10008734.g Lus10008735.g Lus10008764.g Lus10008767.g Lus10008793.g Lus10008796.g Lus10008800.g Lus10008801.g
Lus10008803.g Lus10008817.g Lus10008819.g Lus10008820.g Lus10008821.g Lus10008839.g Lus10008842.g Lus10008847.g Lus10008848.g Lus10008852.g Lus10008857.g Lus10008870.g Lus10008871.g Lus10008892.g Lus10008893.g Lus10008902.g Lus10008906.g Lus10008907.g Lus10008930.g Lus10008931.g Lus10008932.g Lus10008937.g Lus10008940.g Lus10008950.g Lus10008951.g
Lus10008954.g Lus10008978.g Lus10008980.g Lus10008981.g Lus10008984.g Lus10008988.g Lus10008993.g Lus10009009.g Lus10009012.g Lus10009014.g Lus10009016.g Lus10009018.g Lus10009022.g Lus10009024.g Lus10009026.g Lus10009033.g Lus10009038.g Lus10009039.g Lus10009041.g Lus10009054.g Lus10009056.g Lus10009065.g Lus10009069.g Lus10009080.g Lus10009084.g
Lus10009093.g Lus10009097.g Lus10009099.g Lus10009112.g Lus10009115.g Lus10009122.g Lus10009133.g Lus10009139.g Lus10009141.g Lus10009147.g Lus10009149.g Lus10009165.g Lus10009168.g Lus10009169.g Lus10009171.g Lus10009180.g Lus10009181.g Lus10009190.g Lus10009194.g Lus10009198.g Lus10009205.g Lus10009227.g Lus10009240.g Lus10009247.g Lus10009248.g
Lus10009249.g Lus10009254.g Lus10009265.g Lus10009271.g Lus10009277.g Lus10009284.g Lus10009289.g Lus10009298.g Lus10009302.g Lus10009304.g Lus10009309.g Lus10009325.g Lus10009335.g Lus10009337.g Lus10009338.g Lus10009349.g Lus10009351.g Lus10009356.g Lus10009359.g Lus10009360.g Lus10009368.g Lus10009382.g Lus10009386.g Lus10009391.g Lus10009398.g
Lus10009401.g Lus10009411.g Lus10009413.g Lus10009416.g Lus10009436.g Lus10009445.g Lus10009446.g Lus10009456.g Lus10009461.g Lus10009462.g Lus10009468.g Lus10009478.g Lus10009500.g Lus10009501.g Lus10009514.g Lus10009520.g Lus10009528.g Lus10009533.g Lus10009544.g Lus10009552.g Lus10009557.g Lus10009561.g Lus10009566.g Lus10009569.g Lus10009575.g
Lus10009584.g Lus10009585.g Lus10009586.g Lus10009588.g Lus10009602.g Lus10009610.g Lus10009611.g Lus10009615.g Lus10009619.g Lus10009622.g Lus10009642.g Lus10009645.g Lus10009654.g Lus10009660.g Lus10009664.g Lus10009668.g Lus10009670.g Lus10009676.g Lus10009677.g Lus10009679.g Lus10009685.g Lus10009693.g Lus10009697.g Lus10009701.g Lus10009716.g
Lus10009718.g Lus10009726.g Lus10009729.g Lus10009751.g Lus10009759.g Lus10009768.g Lus10009769.g Lus10009783.g Lus10009785.g Lus10009788.g Lus10009809.g Lus10009812.g Lus10009818.g Lus10009834.g Lus10009836.g Lus10009841.g Lus10009845.g Lus10009851.g Lus10009861.g Lus10009863.g Lus10009866.g Lus10009869.g Lus10009873.g Lus10009878.g Lus10009882.g
Lus10009885.g Lus10009886.g Lus10009890.g Lus10009897.g Lus10009903.g Lus10009906.g Lus10009919.g Lus10009921.g Lus10009924.g Lus10009928.g Lus10009930.g Lus10009931.g Lus10009933.g Lus10009935.g Lus10009940.g Lus10009951.g Lus10009955.g Lus10009963.g Lus10009966.g Lus10009968.g Lus10009969.g Lus10009978.g Lus10009979.g Lus10009983.g Lus10009986.g
Lus10009987.g Lus10009994.g Lus10009995.g Lus10010013.g Lus10010018.g Lus10010020.g Lus10010024.g Lus10010025.g Lus10010027.g Lus10010032.g Lus10010073.g Lus10010074.g Lus10010075.g Lus10010086.g Lus10010087.g Lus10010089.g Lus10010092.g Lus10010094.g Lus10010107.g Lus10010108.g Lus10010114.g Lus10010127.g Lus10010142.g Lus10010145.g Lus10010148.g
Lus10010150.g Lus10010153.g Lus10010162.g Lus10010163.g Lus10010164.g Lus10010179.g Lus10010180.g Lus10010181.g Lus10010182.g Lus10010187.g Lus10010192.g Lus10010194.g Lus10010196.g Lus10010200.g Lus10010205.g Lus10010213.g Lus10010224.g Lus10010231.g Lus10010238.g Lus10010239.g Lus10010241.g Lus10010244.g Lus10010248.g Lus10010256.g Lus10010269.g
Lus10010276.g Lus10010277.g Lus10010283.g Lus10010284.g Lus10010285.g Lus10010286.g Lus10010287.g Lus10010291.g Lus10010302.g Lus10010305.g Lus10010316.g Lus10010329.g Lus10010335.g Lus10010342.g Lus10010343.g Lus10010348.g Lus10010352.g Lus10010353.g Lus10010361.g Lus10010362.g Lus10010377.g Lus10010383.g Lus10010404.g Lus10010405.g Lus10010406.g
Lus10010407.g Lus10010409.g Lus10010410.g Lus10010411.g Lus10010417.g Lus10010419.g Lus10010422.g Lus10010428.g Lus10010431.g Lus10010435.g Lus10010436.g Lus10010438.g Lus10010457.g Lus10010462.g Lus10010484.g Lus10010486.g Lus10010499.g Lus10010503.g Lus10010514.g Lus10010521.g Lus10010530.g Lus10010536.g Lus10010546.g Lus10010549.g Lus10010561.g
Lus10010594.g Lus10010598.g Lus10010617.g Lus10010619.g Lus10010621.g Lus10010629.g Lus10010642.g Lus10010644.g Lus10010647.g Lus10010653.g Lus10010667.g Lus10010669.g Lus10010674.g Lus10010678.g Lus10010684.g Lus10010692.g Lus10010693.g Lus10010700.g Lus10010707.g Lus10010715.g Lus10010732.g Lus10010741.g Lus10010742.g Lus10010746.g Lus10010770.g
Lus10010775.g Lus10010778.g Lus10010779.g Lus10010781.g Lus10010786.g Lus10010794.g Lus10010805.g Lus10010811.g Lus10010813.g Lus10010816.g Lus10010821.g Lus10010824.g Lus10010837.g Lus10010854.g Lus10010856.g Lus10010857.g Lus10010858.g Lus10010860.g Lus10010863.g Lus10010869.g Lus10010871.g Lus10010874.g Lus10010894.g Lus10010895.g Lus10010903.g
Lus10010905.g Lus10010907.g Lus10010909.g Lus10010918.g Lus10010922.g Lus10010923.g Lus10010936.g Lus10010945.g Lus10010953.g Lus10010960.g Lus10010984.g Lus10010990.g Lus10010999.g Lus10011000.g Lus10011016.g Lus10011020.g Lus10011023.g Lus10011027.g Lus10011054.g Lus10011058.g Lus10011062.g Lus10011065.g Lus10011078.g Lus10011079.g Lus10011085.g
Lus10011089.g Lus10011094.g Lus10011098.g Lus10011109.g Lus10011117.g Lus10011119.g Lus10011120.g Lus10011123.g Lus10011124.g Lus10011125.g Lus10011135.g Lus10011138.g Lus10011146.g Lus10011147.g Lus10011150.g Lus10011160.g Lus10011162.g Lus10011168.g Lus10011173.g Lus10011176.g Lus10011178.g Lus10011179.g Lus10011185.g Lus10011186.g Lus10011206.g
Lus10011208.g Lus10011210.g Lus10011215.g Lus10011227.g Lus10011232.g Lus10011235.g Lus10011237.g Lus10011245.g Lus10011246.g Lus10011266.g Lus10011270.g Lus10011271.g Lus10011297.g Lus10011300.g Lus10011306.g Lus10011307.g Lus10011317.g Lus10011328.g Lus10011333.g Lus10011338.g Lus10011342.g Lus10011343.g Lus10011352.g Lus10011360.g Lus10011361.g
